Organism: Citrus clementina
Source: MapMan bin assignment (PLAZA 5.0)

Genes assigned to this bin (2):
- LOC18032538 (protein ALWAYS EARLY 3)
- LOC18040444 (protein ALWAYS EARLY 2)

MapMan bin: Cell cycle organisation > cell cycle control > regulation > MuvB/DREAM regulatory complexes > component ALY
Identifier: 13.1.2.1.1
Parent bin: Cell cycle organisation > cell cycle control > regulation > MuvB/DREAM regulatory complexes
